lipid IVA biosynthesis

Organism: Calotropis gigantea
Source: CgiganteaCyc enzyme list, placed on PMN pathways by enzyme name (computationally predicted pathway/genome database)

Reactions in order:
1. UDP-N-acetyl-α-D-glucosamine + a (3R)-3-hydroxytetradecanoyl-[acp] => UDP-3-O-[(3R)-3-hydroxymyristoyl]-N-acetyl-α-D-glucosamine + a soluble [acyl-carrier protein] (EC 2.3.1.129; UDPNACETYLGLUCOSAMACYLTRANS-RXN)
   enzyme: UDP-N-acetylglucosamine acyltransferase, encoded by CAL_G000938
2. UDP-3-O-[(3R)-3-hydroxymyristoyl]-N-acetyl-α-D-glucosamine + H2O => UDP-3-O-[(3R)-3-hydroxymyristoyl]-α-D-glucosamine + acetate (EC 3.5.1.108; UDPACYLGLCNACDEACETYL-RXN)
   enzyme: UDP-3-O-acyl-N-acetylglucosamine deacetylase, encoded by CAL_G017359
3. a (3R)-3-hydroxytetradecanoyl-[acp] + UDP-3-O-[(3R)-3-hydroxymyristoyl]-α-D-glucosamine => UDP-2-N,3-O-bis[(3R)-3-hydroxytetradecanoyl]-α-D-glucosamine + a soluble [acyl-carrier protein] + H+ (EC 2.3.1.191; UDPHYDROXYMYRGLUCOSAMNACETYLTRANS-RXN)
   enzyme: UDP-3-O-(3-hydroxymyristoyl)glucosamine N-acyltransferase, encoded by CAL_G002849
4. H2O + UDP-2-N,3-O-bis[(3R)-3-hydroxytetradecanoyl]-α-D-glucosamine => 2 H+ + lipid X (E. coli) + UMP (EC 3.6.1.54; LIPIDXSYNTHESIS-RXN)
   no enzyme is linked to this step in the database
5. lipid X (E. coli) + UDP-2-N,3-O-bis[(3R)-3-hydroxytetradecanoyl]-α-D-glucosamine => lipid A disaccharide (E. coli) + UDP + H+ (EC 2.4.1.182; LIPIDADISACCHARIDESYNTH-RXN)
   enzyme: lipid A disaccharide synthase, encoded by CAL_G016977
6. lipid A disaccharide (E. coli) + ATP => lipid IVA (E. coli) + ADP + H+ (EC 2.7.1.130; TETRAACYLDISACC4KIN-RXN)
   enzyme: tetraacyldisaccharide 4'-kinase, encoded by CAL_G013858

Genes (5): CAL_G000938, CAL_G017359, CAL_G002849, CAL_G016977, CAL_G013858

Identifier: NAGLIPASYN-PWY
Synonyms: lipid-A-precursor biosynthesis (E. coli)
Pathway class: Lipid IVA Biosynthesis
Linked pathways: UDP-N-acetyl-α-D-glucosamine -> UDP-N-acetyl-D-glucosamine biosynthesis I; lipid IVA (E. coli) -> Kdo transfer to lipid IVA I; a (3R)-3-hydroxytetradecanoyl-[acp] -> palmitate biosynthesis II (bacteria and plants)
Evidence in the reference record: experimental

Summary (from the reference record of this pathway):
Lipid A is a major cell envelop component of Gram-negative bacteria. There is no evidence of existence of lipid A in plants. However many gene homologous of the pathway have been identified from the Arabidopsis genome. It suggests that plants may use a similar pathway in synthesizing structural-similar compounds.
